A KEGG organism pathway
Organism: Nitrospira moscoviensis (Prokaryotes > Bacteria > Nitrospirota > Nitrospira)
The steps and any description are KEGG's general ones. This genome's genes are matched to them by orthology.

Genes:
* eno (NITMOv2_3428): Enolase [K01689; EC 4.2.1.11]
* pnp (NITMOv2_4478): polynucleotide phosphorylase/polyadenylase [K00962; EC 2.7.7.8]
* rhlE (NITMOv2_1402): ATP-dependent RNA helicase RhlE [K11927; EC 5.6.2.7]
* deaD (NITMOv2_1985): Cold-shock DEAD box protein [K05592; EC 5.6.2.7]
* req (NITMOv2_2831): ATP-dependent DNA helicase, RecQ family [K03654; EC 5.6.2.4]
* recQ (NITMOv2_4419): ATP-dependent DNA helicase RecQ [K03654; EC 5.6.2.4]
* rho (NITMOv2_0819): transcription termination factor [K03628]
* rny (NITMOv2_4170): Ribonuclease Y [K18682; EC 3.1.-.-]
* NITMOv2_1057: putative 6-phosphofructokinase (modular protein) [K00850; EC 2.7.1.11]
* dnaK (NITMOv2_2476): chaperone Hsp70 in DNA biosynthesis/cell division [K04043]
* dnaK (NITMOv2_4323): Chaperone protein DnaK [K04043]
* groEL (NITMOv2_1293): chaperone Hsp60, peptide-dependent ATPase, heat shock protein [K04077; EC 5.6.1.7]
* NITMOv2_3951: conserved protein of unknown function, putative Polyphosphate kinase 2 [K22468; EC 2.7.4.34]

The pathway described above: RNA degradation - Nitrospira moscoviensis
KEGG pathway nmv03018
Class: Genetic Information Processing > Folding, sorting and degradation
